MapMan bin: Protein homeostasis > ubiquitin-proteasome system > ubiquitin-fold protein conjugation > ubiquitin conjugation (ubiquitylation) > ubiquitin-ligase E3 activities > RING-domain E3 ligase activities > RING-HC-class E3 ligase
Species: Lotus japonicus
Database: MapMan bin assignment (PLAZA 5.0)
Identifier: 19.2.2.1.4.3.2
Parent bin: Protein homeostasis > ubiquitin-proteasome system > ubiquitin-fold protein conjugation > ubiquitin conjugation (ubiquitylation) > ubiquitin-ligase E3 activities > RING-domain E3 ligase activities

Genes assigned to this bin (45):
- Lj1g0000378
- Lj1g0004250
- Lj1g0006072
- Lj1g0006913
- Lj1g0007528
- Lj1g0008634
- Lj1g0009673
- Lj1g0012237
- Lj1g0014311
- Lj1g0027565
- Lj1g0027911
- Lj2g0009004
- Lj2g0015558
- Lj2g0017461
- Lj2g0018725
- Lj2g0024015
- Lj3g0006247
- Lj3g0007505
- Lj3g0008401
- Lj3g0008849
- Lj3g0009084
- Lj3g0009712
- Lj3g0011499
- Lj3g0012658
- Lj3g0015373
- Lj3g0017280
- Lj3g0019557
- Lj3g0026969
- Lj4g0001071
- Lj4g0003449
- Lj4g0004637
- Lj4g0005954
- Lj4g0007698
- Lj4g0015710
- Lj4g0023628
- Lj5g0002007
- Lj5g0007229
- Lj5g0011221
- Lj6g0010674
- Lj6g0011812
- Lj6g0017444
- Lj6g0019039
- Lj6g0023281
- LjContig00029g0005450
- LjContig00238g0023436
